Pathway: eplerenone pharmacodynamics pathway
Species: Pan paniscus
Database: Rat Genome Database Pathway Ontology annotations
Description: The pathway of eplerenone-target interaction and of the biochemical or physiological responses to drug. Eplerenone is an antagonist of the mineralocorticoid receptor and indicated for the reduction of cardiovascular death risk in people with heart failure.  Genetic variations can cause differences in the response of the organism to the drug.
Identifier: PW:0002273
Parent terms: is a eplerenone drug pathway
Evidence codes: ISO sequence orthology

Genes annotated directly: ISO from SMPDB (34):
SLC6A20, SLC3A2, SLC7A5, SLC38A4, NR3C2, ATP1A2, SLC3A1, SCNN1G, SCNN1B, SCNN1D, SLC14A2, AQP1, SCNN1A, AQP2, SLC7A6, ATP1B1, SLC12A6, ATP1A3, ATP1B3, ATP1B4, SLC12A1, SLC22A2, SLC7A7, ATP1A4, SLC7A8,
ATP1B2, SLC12A3, SLC1A1, AQP3, SLC7A9, ATP1A1, LOC100986591, SLC22A6, FXYD2
